jasmonic acid biosynthesis in Chlorella ohadii
Subsystem of Chlorella Ohadii GEM (fayazsoleymani/c_ohadii_GEM), a genome-scale metabolic model of Chlorella ohadii. It holds 7 reactions and 10 genes.

reaction | equation | compartment | EC | gene rule | PMID
RXN-10699: 3-oxoacyl CoA thiolase;3-ketoacyl-CoA thiolase, peroxisomal;OPC8-3-ketoacyl-CoA thiolase | CoA + 3-oxo-2-(cis-2'-pentenyl)-cyclopentane-1-(3-oxooctanoyl)-CoA => acetyl-CoA + 3-oxo-2-(cis-2'-pentenyl)-cyclopentane-1-hexanoyl-CoA | cytoplasm | 2.3.1.16 | KAI7843663.1 or KAI7840879.1 or KAI7842236.1 or KAI7843662.1 or KAI7840880.1 | -
12-OXOPHYTODIENOATE-REDUCTASE-RXN: 12-oxophytodienoate reductase | dinor-12-oxo-phytodienoate + NADPH + H+ => 8-[(1R,2R)-3-oxo-2-{(Z)-pent-2-enyl}cyclopentyl]octanoate + NADP+ | cytoplasm | 1.3.1.42 | KAI7840032.1 or KAI7846001.1 | -
RXN-10696: OPC8 acyl-CoA oxidase;fatty-acyl coenzyme A oxidase | 3-oxo-2-(cis-2'-pentenyl)-cyclopentane-1-octanoyl-CoA + oxygen => 3-oxo-2-(cis-2'-pentenyl)-cyclopentane-1-(E-octa-2-enoyl)-CoA + hydrogen peroxide | peroxisome | 1.3.3.6 | KAI7839891.1 | -
RXN-10701: OPC4-3-ketoacyl-CoA thiolase;3-ketoacyl-CoA thiolase, peroxisomal;3-oxoacyl CoA thiolase | CoA + 3-oxo-2-(cis-2'-pentenyl)-cyclopentane-1-(3-oxobutanoyl)-CoA => acetyl-CoA + (+)-7-epi-jasmonoyl-CoA | cytoplasm | 2.3.1.16 | KAI7843663.1 or KAI7840879.1 or KAI7842236.1 or KAI7843662.1 or KAI7840880.1 | -
RXN-10706: OPC6 acyl-CoA oxidase;fatty-acyl coenzyme A oxidase | oxygen + 3-oxo-2-(cis-2'-pentenyl)-cyclopentane-1-hexanoyl-CoA => 3-oxo-2-(cis-2'-pentenyl)-cyclopentane-1-(E-hexa-2-enoyl)-CoA + hydrogen peroxide | peroxisome | 1.3.3.6 | KAI7839891.1 | -
RXN-10700: 3-oxoacyl CoA thiolase;3-ketoacyl-CoA thiolase, peroxisomal;OPC6-3-ketoacyl-CoA thiolase | CoA + 3-oxo-2-(cis-2'-pentenyl)-cyclopentane-1-(3-oxohexanoyl)-CoA => acetyl-CoA + 3-oxo-2-(cis-2'-pentenyl)-cyclopentane-1-butanoyl-CoA | cytoplasm | 2.3.1.16 | KAI7843663.1 or KAI7840879.1 or KAI7842236.1 or KAI7843662.1 or KAI7840880.1 | -
RXN-10695: 3-oxo-2-(2'-[Z]-pentenyl)cyclopentane-1-octanoate CoA ligase | ATP + CoA + 8-[(1R,2R)-3-oxo-2-{(Z)-pent-2-enyl}cyclopentyl]octanoate => AMP + diphosphate + 3-oxo-2-(cis-2'-pentenyl)-cyclopentane-1-octanoyl-CoA | lysosomeVacuole | - | KAI7846029.1 or KAI7843215.1 | -

Genes: KAI7843663.1, KAI7840879.1, KAI7842236.1, KAI7843662.1, KAI7840880.1, KAI7840032.1, KAI7846001.1, KAI7839891.1, KAI7846029.1, KAI7843215.1